Carbohydrate-active enzymes of one genome, by CAZy family (locus or protein name [GenBank protein]).
Glycoside Hydrolases (GH) in 38 proteins; GlycosylTransferases (GT) in 29 proteins; Polysaccharide Lyases (PL) in 6 proteins; Carbohydrate Esterases (CE) in 3 proteins; Carbohydrate-Binding Modules (CBM) in 6 proteins

GH1 (1): BWQ93_03405 [APZ97639.1]
GH3 (5): BWQ93_10675 [AQA00795.1]; BWQ93_07930 [APZ98427.1]; BWQ93_09335 [APZ98676.1]; BWQ93_08520 [APZ98535.1]; BWQ93_10735 [APZ98916.1]
GH5 (1): BWQ93_03360 [APZ97630.1]
GH5+CBM6 (1): BWQ93_03660 [APZ97684.1]
GH5+CBM85+CBM85 (1): BWQ93_10755 (fragment) [APZ98920.1]
GH10 (1): BWQ93_10670 [APZ98908.1]
GH13 (2): BWQ93_17875 [AQA00129.1]; BWQ93_17870 [AQA00128.1]
GH16 (2): BWQ93_08535 [APZ98538.1]; BWQ93_08405 [APZ98513.1]
GH18 (1): BWQ93_08350 [APZ98502.1]
GH20 (1): BWQ93_08345 [APZ98501.1]
GH23 (5): BWQ93_07630 [APZ98371.1]; BWQ93_02840 [AQA00635.1]; BWQ93_15390 [AQA00928.1]; BWQ93_09100 [APZ98640.1]; BWQ93_01145 [APZ97253.1]
GH25 (1): BWQ93_03675 [AQA00650.1]
GH43 (1): BWQ93_17095 [AQA00004.1]
GH43+CBM91 (2): BWQ93_10720 [AQA00798.1]; BWQ93_09245 [APZ98664.1]
GH67 (1): BWQ93_10680 [APZ98909.1]
GH92 (1): BWQ93_18630 (fragment) [AQA00248.1]
GH97 (2): BWQ93_17880 [AQA00130.1]; BWQ93_17770 [AQA00990.1]
GH102 (1): BWQ93_17435 [AQA00056.1]
GH103 (1): BWQ93_05425 [AQA00693.1]
GH105 (1): BWQ93_09330 [APZ98675.1]
GH108 (2): BWQ93_01220 [APZ97265.1]; BWQ93_05980 [APZ98079.1]
GH130 (3): BWQ93_17050 [APZ99995.1]; BWQ93_01990 [APZ97396.1]; BWQ93_01955 [APZ97389.1]
GH171 (1): BWQ93_10535 [AQA00793.1]
GT2 (4): BWQ93_09730 [APZ98744.1]; BWQ93_16965 [APZ99981.1]; BWQ93_09405 [APZ98687.1]; BWQ93_05570 [APZ98010.1]
GT4 (14): BWQ93_06640 (fragment) [APZ98188.1]; BWQ93_00335 [APZ97112.1]; BWQ93_09710 [APZ98740.1]; BWQ93_01255 [APZ97271.1]; BWQ93_11455 [APZ99037.1]; BWQ93_05565 [APZ98009.1]; BWQ93_05550 [APZ98006.1]; BWQ93_06635 [APZ98187.1]; BWQ93_17045 [AQA00966.1]; BWQ93_01950 [AQA00610.1]; BWQ93_06660 [APZ98192.1]; BWQ93_03735 [AQA00651.1]; BWQ93_09755 [APZ98747.1]; BWQ93_05465 [APZ97990.1]
GT8 (1): BWQ93_18535 [AQA00231.1]
GT28 (1): BWQ93_00525 [APZ97145.1]
GT51 (5): BWQ93_01060 [APZ97239.1]; BWQ93_16510 [APZ99911.1]; BWQ93_10315 [APZ98845.1]; BWQ93_17335 [AQA00041.1]; BWQ93_14435 [APZ99547.1]
GT107 (1): BWQ93_06625 [AQA00724.1]
GT119 (2): BWQ93_08115 [APZ98460.1]; BWQ93_00520 [AQA00578.1]
GT121 (1): BWQ93_11460 [APZ99038.1]
PL1 (1): BWQ93_09255 [AQA00765.1]
PL6 (1): BWQ93_09900 [APZ98773.1]
PL17 (1): BWQ93_09895 [APZ98772.1]
PL29 (1): BWQ93_09305 [AQA00769.1]
PL38 (2): BWQ93_09320 [AQA00770.1]; BWQ93_09315 [APZ98673.1]
CE9 (1): BWQ93_08390 [APZ98510.1]
CE12 (1): BWQ93_09880 [APZ98769.1]
CE20 (1): BWQ93_10695 [APZ98911.1]
CBM50+CBM50 (1): BWQ93_20460 [AQA01063.1]
CBM85 (1): BWQ93_08410 (fragment) [APZ98514.1]

This is Sphingopyxis sp. QXT-31.